Organism: Mus musculus
Source: Rat Genome Database disease ontology annotations
Evidence codes: ISO sequence orthology

Genes annotated directly (1):
- Plch1 (phospholipase C, eta 1): ISO from OMIM; ISO from ClinVar PMID:25741868

Disease: Holoprosencephaly 14
An autosomal recessive condition characterized by severe developmental delay secondary to brain malformations within the holoprosencephaly spectrum. Caused by homozygous mutation in PLCH1 gene on chromosome 3q25.
Identifier: DOID:9001056
Synonyms: HPE14
Parent terms: is a holoprosencephaly
